Pathway: Fatty acid biosynthesis - Heyndrickxia sporothermodurans
KEGG pathway hspo00061
Organism: Heyndrickxia sporothermodurans (Prokaryotes > Bacteria > Bacilli > Heyndrickxia)
Genes are placed on KEGG's reference pathway by orthology. The organism may not use every step.
Only part of this genome's gene assignments is listed here.
Class: Metabolism > Lipid metabolism

## Fatty acid biosynthesis, elongation (module M00083, complete in this genome)
Step 1: Acetyl-[acyl-carrier protein] + Malonyl-[acyl-carrier protein] => Acetoacetyl-[acp]. Acetyl-[acyl-carrier protein] + Malonyl-[acyl-carrier protein] <=> Acetoacetyl-[acp] + CO2 + Acyl-carrier protein (R04355, EC 2.3.1.179). Catalysed by 3-oxoacyl-[acyl-carrier-protein] synthase II: fabF (JGZ69_14445).
Step 2: Acetoacetyl-[acp] <=> (3R)-3-Hydroxybutanoyl-[acyl-carrier protein]. (3R)-3-Hydroxybutanoyl-[acyl-carrier protein] + NADP+ <=> Acetoacetyl-[acp] + NADPH + H+ (R04533, EC 1.1.1.100). Catalysed by 3-oxoacyl-[acyl-carrier protein] reductase: JGZ69_01910.
Step 3: (3R)-3-Hydroxybutanoyl-[acyl-carrier protein] <=> But-2-enoyl-[acyl-carrier protein]. (3R)-3-Hydroxybutanoyl-[acyl-carrier protein] <=> But-2-enoyl-[acyl-carrier protein] + H2O (R04428, EC 4.2.1.59). Catalysed by 3-hydroxyacyl-[acyl-carrier-protein] dehydratase: fabZ (JGZ69_06080).
Step 4: But-2-enoyl-[acyl-carrier protein] <=> Butyryl-[acp]. Butyryl-[acp] + NAD+ <=> But-2-enoyl-[acyl-carrier protein] + NADH + H+ (R04429, EC 1.3.1.9). Catalysed by enoyl-[acyl-carrier protein] reductase I: fabI (JGZ69_13765). Alternatively: Butyryl-[acp] + NADP+ <=> But-2-enoyl-[acyl-carrier protein] + NADPH + H+ (R04430, EC 1.3.1.10, 1.3.1.104). Catalysed by enoyl-[acyl-carrier protein] reductase I: fabI; enoyl-[acyl-carrier protein] reductase III: fabL (JGZ69_01715).
Step 5: Butyryl-[acp] + Malonyl-[acyl-carrier protein] => 3-Oxohexanoyl-[acp]. Butyryl-[acp] + Malonyl-[acyl-carrier protein] <=> 3-Oxohexanoyl-[acp] + CO2 + Acyl-carrier protein (R04952, EC 2.3.1.179). Catalysed by 3-oxoacyl-[acyl-carrier-protein] synthase II: fabF.
Step 6: 3-Oxohexanoyl-[acp] <=> (3R)-3-Hydroxyhexanoyl-[acyl-carrier protein]. (3R)-3-Hydroxyhexanoyl-[acyl-carrier protein] + NADP+ <=> 3-Oxohexanoyl-[acp] + NADPH + H+ (R04953, EC 1.1.1.100). Catalysed by 3-oxoacyl-[acyl-carrier protein] reductase: JGZ69_01910.
Step 7: (3R)-3-Hydroxyhexanoyl-[acyl-carrier protein] <=> trans-Hex-2-enoyl-[acp]. (3R)-3-Hydroxyhexanoyl-[acyl-carrier protein] <=> trans-Hex-2-enoyl-[acp] + H2O (R04954, EC 4.2.1.59). Catalysed by 3-hydroxyacyl-[acyl-carrier-protein] dehydratase: fabZ.
Step 8: trans-Hex-2-enoyl-[acp] <=> Hexanoyl-[acp]. Hexanoyl-[acp] + NAD+ <=> trans-Hex-2-enoyl-[acp] + NADH + H+ (R04955, EC 1.3.1.9). Catalysed by enoyl-[acyl-carrier protein] reductase I: fabI. Alternatively: Hexanoyl-[acp] + NADP+ <=> trans-Hex-2-enoyl-[acp] + NADPH + H+ (R04956, EC 1.3.1.10, 1.3.1.104). Catalysed by enoyl-[acyl-carrier protein] reductase I: fabI; enoyl-[acyl-carrier protein] reductase III: fabL.
Step 9: Hexanoyl-[acp] + Malonyl-[acyl-carrier protein] => 3-Oxooctanoyl-[acp]. Hexanoyl-[acp] + Malonyl-[acyl-carrier protein] <=> 3-Oxooctanoyl-[acp] + CO2 + Acyl-carrier protein (R04957, EC 2.3.1.179). Catalysed by 3-oxoacyl-[acyl-carrier-protein] synthase II: fabF.
Step 10: 3-Oxooctanoyl-[acp] <=> (3R)-3-Hydroxyoctanoyl-[acyl-carrier protein]. (3R)-3-Hydroxyoctanoyl-[acyl-carrier protein] + NADP+ <=> 3-Oxooctanoyl-[acp] + NADPH + H+ (R04536, EC 1.1.1.100). Catalysed by 3-oxoacyl-[acyl-carrier protein] reductase: JGZ69_01910.
Step 11: (3R)-3-Hydroxyoctanoyl-[acyl-carrier protein] <=> trans-Oct-2-enoyl-[acp]. (3R)-3-Hydroxyoctanoyl-[acyl-carrier protein] <=> trans-Oct-2-enoyl-[acp] + H2O (R04537, EC 4.2.1.59). Catalysed by 3-hydroxyacyl-[acyl-carrier-protein] dehydratase: fabZ.
Step 12: trans-Oct-2-enoyl-[acp] <=> Octanoyl-[acp]. Octanoyl-[acp] + NAD+ <=> trans-Oct-2-enoyl-[acp] + NADH + H+ (R04958, EC 1.3.1.9). Catalysed by enoyl-[acyl-carrier protein] reductase I: fabI. Alternatively: Octanoyl-[acp] + NADP+ <=> trans-Oct-2-enoyl-[acp] + NADPH + H+ (R04959, EC 1.3.1.10, 1.3.1.104). Catalysed by enoyl-[acyl-carrier protein] reductase I: fabI; enoyl-[acyl-carrier protein] reductase III: fabL.
Step 13: Octanoyl-[acp] + Malonyl-[acyl-carrier protein] => 3-Oxodecanoyl-[acp]. Octanoyl-[acp] + Malonyl-[acyl-carrier protein] <=> 3-Oxodecanoyl-[acp] + CO2 + Acyl-carrier protein (R04960, EC 2.3.1.179). Catalysed by 3-oxoacyl-[acyl-carrier-protein] synthase II: fabF.
Step 14: 3-Oxodecanoyl-[acp] <=> (3R)-3-Hydroxydecanoyl-[acyl-carrier protein]. (3R)-3-Hydroxydecanoyl-[acyl-carrier protein] + NADP+ <=> 3-Oxodecanoyl-[acp] + NADPH (R04534, EC 1.1.1.100). Catalysed by 3-oxoacyl-[acyl-carrier protein] reductase: JGZ69_01910.
Step 15: (3R)-3-Hydroxydecanoyl-[acyl-carrier protein] <=> trans-Dec-2-enoyl-[acp]. (3R)-3-Hydroxydecanoyl-[acyl-carrier protein] <=> trans-Dec-2-enoyl-[acp] + H2O (R04535, EC 4.2.1.59). Catalysed by 3-hydroxyacyl-[acyl-carrier-protein] dehydratase: fabZ.
Step 16: trans-Dec-2-enoyl-[acp] <=> Decanoyl-[acp]. Decanoyl-[acp] + NAD+ <=> trans-Dec-2-enoyl-[acp] + NADH + H+ (R04961, EC 1.3.1.9). Catalysed by enoyl-[acyl-carrier protein] reductase I: fabI. Alternatively: Decanoyl-[acp] + NADP+ <=> trans-Dec-2-enoyl-[acp] + NADPH + H+ (R04962, EC 1.3.1.10, 1.3.1.104). Catalysed by enoyl-[acyl-carrier protein] reductase I: fabI; enoyl-[acyl-carrier protein] reductase III: fabL.
Step 17: Decanoyl-[acp] + Malonyl-[acyl-carrier protein] => 3-Oxododecanoyl-[acp]. Decanoyl-[acp] + Malonyl-[acyl-carrier protein] <=> 3-Oxododecanoyl-[acp] + CO2 + Acyl-carrier protein (R04963, EC 2.3.1.179). Catalysed by 3-oxoacyl-[acyl-carrier-protein] synthase II: fabF.
Step 18: 3-Oxododecanoyl-[acp] <=> (3R)-3-Hydroxydodecanoyl-[acyl-carrier protein]. (3R)-3-Hydroxydodecanoyl-[acyl-carrier protein] + NADP+ <=> 3-Oxododecanoyl-[acp] + NADPH + H+ (R04964, EC 1.1.1.100). Catalysed by 3-oxoacyl-[acyl-carrier protein] reductase: JGZ69_01910.
Step 19: (3R)-3-Hydroxydodecanoyl-[acyl-carrier protein] <=> trans-Dodec-2-enoyl-[acp]. (3R)-3-Hydroxydodecanoyl-[acyl-carrier protein] <=> trans-Dodec-2-enoyl-[acp] + H2O (R04965, EC 4.2.1.59). Catalysed by 3-hydroxyacyl-[acyl-carrier-protein] dehydratase: fabZ.
Step 20: trans-Dodec-2-enoyl-[acp] <=> Dodecanoyl-[acyl-carrier protein]. Dodecanoyl-[acyl-carrier protein] + NAD+ <=> trans-Dodec-2-enoyl-[acp] + NADH + H+ (R04724, EC 1.3.1.9). Catalysed by enoyl-[acyl-carrier protein] reductase I: fabI. Alternatively: Dodecanoyl-[acyl-carrier protein] + NADP+ <=> trans-Dodec-2-enoyl-[acp] + NADPH + H+ (R04725, EC 1.3.1.10, 1.3.1.104). Catalysed by enoyl-[acyl-carrier protein] reductase I: fabI; enoyl-[acyl-carrier protein] reductase III: fabL.
Step 21: Dodecanoyl-[acyl-carrier protein] + Malonyl-[acyl-carrier protein] => 3-Oxotetradecanoyl-[acp]. Dodecanoyl-[acyl-carrier protein] + Malonyl-[acyl-carrier protein] <=> 3-Oxotetradecanoyl-[acp] + CO2 + Acyl-carrier protein (R04726, EC 2.3.1.179). Catalysed by 3-oxoacyl-[acyl-carrier-protein] synthase II: fabF.
Step 22: 3-Oxotetradecanoyl-[acp] <=> (3R)-3-Hydroxytetradecanoyl-[acyl-carrier protein]. (3R)-3-Hydroxytetradecanoyl-[acyl-carrier protein] + NADP+ <=> 3-Oxotetradecanoyl-[acp] + NADPH + H+ (R04566, EC 1.1.1.100). Catalysed by 3-oxoacyl-[acyl-carrier protein] reductase: JGZ69_01910.
Step 23: (3R)-3-Hydroxytetradecanoyl-[acyl-carrier protein] <=> trans-Tetradec-2-enoyl-[acp]. (3R)-3-Hydroxytetradecanoyl-[acyl-carrier protein] <=> trans-Tetradec-2-enoyl-[acp] + H2O (R04568, EC 4.2.1.59). Catalysed by 3-hydroxyacyl-[acyl-carrier-protein] dehydratase: fabZ.
Step 24: trans-Tetradec-2-enoyl-[acp] <=> Tetradecanoyl-[acp]. Tetradecanoyl-[acp] + NAD+ <=> trans-Tetradec-2-enoyl-[acp] + NADH + H+ (R04966, EC 1.3.1.9). Catalysed by enoyl-[acyl-carrier protein] reductase I: fabI. Alternatively: Tetradecanoyl-[acp] + NADP+ <=> trans-Tetradec-2-enoyl-[acp] + NADPH + H+ (R04967, EC 1.3.1.10, 1.3.1.104). Catalysed by enoyl-[acyl-carrier protein] reductase I: fabI; enoyl-[acyl-carrier protein] reductase III: fabL.
Step 25: Tetradecanoyl-[acp] + Malonyl-[acyl-carrier protein] => 3-Oxohexadecanoyl-[acp]. Tetradecanoyl-[acp] + Malonyl-[acyl-carrier protein] <=> 3-Oxohexadecanoyl-[acp] + CO2 + Acyl-carrier protein (R04968, EC 2.3.1.179). Catalysed by 3-oxoacyl-[acyl-carrier-protein] synthase II: fabF.
Step 26: 3-Oxohexadecanoyl-[acp] <=> (3R)-3-Hydroxypalmitoyl-[acyl-carrier protein]. (3R)-3-Hydroxypalmitoyl-[acyl-carrier protein] + NADP+ <=> 3-Oxohexadecanoyl-[acp] + NADPH + H+ (R04543, EC 1.1.1.100). Catalysed by 3-oxoacyl-[acyl-carrier protein] reductase: JGZ69_01910.
Step 27: (3R)-3-Hydroxypalmitoyl-[acyl-carrier protein] <=> trans-Hexadec-2-enoyl-[acp]. (3R)-3-Hydroxypalmitoyl-[acyl-carrier protein] <=> trans-Hexadec-2-enoyl-[acp] + H2O (R04544, EC 4.2.1.59). Catalysed by 3-hydroxyacyl-[acyl-carrier-protein] dehydratase: fabZ.
Step 28: trans-Hexadec-2-enoyl-[acp] <=> Hexadecanoyl-[acp]. Hexadecanoyl-[acp] + NAD+ <=> trans-Hexadec-2-enoyl-[acp] + NADH + H+ (R04969, EC 1.3.1.9). Catalysed by enoyl-[acyl-carrier protein] reductase I: fabI. Alternatively: Hexadecanoyl-[acp] + NADP+ <=> trans-Hexadec-2-enoyl-[acp] + NADPH + H+ (R04970, EC 1.3.1.10, 1.3.1.104). Catalysed by enoyl-[acyl-carrier protein] reductase I: fabI; enoyl-[acyl-carrier protein] reductase III: fabL.

## Further reactions
- Acetyl-CoA <=> Malonyl-CoA. ATP + Acetyl-CoA + HCO3- <=> ADP + Orthophosphate + Malonyl-CoA (R00742, EC 6.4.1.2). Catalysed by acetyl-CoA carboxylase, biotin carboxylase subunit: accC (JGZ69_16330).
- Malonyl-CoA => Malonyl-[acyl-carrier protein]. Malonyl-CoA + Acyl-carrier protein <=> CoA + Malonyl-[acyl-carrier protein] (R01626, EC 2.3.1.39). Catalysed by [acyl-carrier-protein] S-malonyltransferase: fabD (JGZ69_21375).
- Hexadecanoic acid => Palmitoyl-CoA. ATP + Hexadecanoic acid + CoA <=> AMP + Palmitoyl-CoA + Diphosphate (R01280, EC 6.2.1.3). Catalysed by long-chain-fatty-acid---CoA ligase: JGZ69_22420.
- Acyl-[acyl-carrier protein] + Malonyl-[acyl-carrier protein] => 3-Oxoacyl-[acyl-carrier protein]. Acyl-[acyl-carrier protein] + Malonyl-[acyl-carrier protein] <=> 3-Oxoacyl-[acyl-carrier protein] + CO2 + Acyl-carrier protein (R02768, EC 2.3.1.179). Catalysed by 3-oxoacyl-[acyl-carrier-protein] synthase II: fabF.
- 3-Oxoacyl-[acyl-carrier protein] <=> (3R)-3-Hydroxyacyl-[acyl-carrier protein]. (3R)-3-Hydroxyacyl-[acyl-carrier protein] + NADP+ <=> 3-Oxoacyl-[acyl-carrier protein] + NADPH + H+ (R02767, EC 1.1.1.100). Catalysed by 3-oxoacyl-[acyl-carrier protein] reductase: JGZ69_01910.
- (3R)-3-Hydroxyacyl-[acyl-carrier protein] <=> trans-2,3-Dehydroacyl-[acyl-carrier protein]. (3R)-3-Hydroxyacyl-[acyl-carrier protein] <=> trans-2,3-Dehydroacyl-[acyl-carrier protein] + H2O (R10208, EC 4.2.1.59). Catalysed by 3-hydroxyacyl-[acyl-carrier-protein] dehydratase: fabZ.
- trans-2,3-Dehydroacyl-[acyl-carrier protein] <=> Acyl-[acyl-carrier protein]. Acyl-[acyl-carrier protein] + NAD+ <=> trans-2,3-Dehydroacyl-[acyl-carrier protein] + NADH + H+ (R01403, EC 1.3.1.9). Catalysed by enoyl-[acyl-carrier protein] reductase I: fabI.
- trans-2,3-Dehydroacyl-[acyl-carrier protein] <=> Acyl-[acyl-carrier protein]. Acyl-[acyl-carrier protein] + NADP+ <=> trans-2,3-Dehydroacyl-[acyl-carrier protein] + NADPH + H+ (R01404, EC 1.3.1.10, 1.3.1.104). Catalysed by enoyl-[acyl-carrier protein] reductase I: fabI; enoyl-[acyl-carrier protein] reductase III: fabL.
- Hexadecanoyl-[acp] + Malonyl-[acyl-carrier protein] => 3-Oxostearoyl-[acp]. Hexadecanoyl-[acp] + Malonyl-[acyl-carrier protein] <=> 3-Oxostearoyl-[acp] + Acyl-carrier protein + CO2 (R07762, EC 2.3.1.179). Catalysed by 3-oxoacyl-[acyl-carrier-protein] synthase II: fabF.
- 3-Oxostearoyl-[acp] <=> (3R)-3-Hydroxyoctadecanoyl-[acyl-carrier protein]. 3-Oxostearoyl-[acp] + NADPH + H+ <=> (3R)-3-Hydroxyoctadecanoyl-[acyl-carrier protein] + NADP+ (R07763, EC 1.1.1.100). Catalysed by 3-oxoacyl-[acyl-carrier protein] reductase: JGZ69_01910.
- (3R)-3-Hydroxyoctadecanoyl-[acyl-carrier protein] <=> (2E)-Octadecenoyl-[acp]. (3R)-3-Hydroxyoctadecanoyl-[acyl-carrier protein] <=> (2E)-Octadecenoyl-[acp] + H2O (R07764, EC 2.3.1.-, 4.2.1.-). Catalysed by 3-hydroxyacyl-[acyl-carrier-protein] dehydratase: fabZ.
- (2E)-Octadecenoyl-[acp] <=> Octadecanoyl-[acyl-carrier protein]. (2E)-Octadecenoyl-[acp] + NADH + H+ <=> Octadecanoyl-[acyl-carrier protein] + NAD+ (R07765, EC 1.3.1.9). Catalysed by enoyl-[acyl-carrier protein] reductase I: fabI.
- Long-chain fatty acid => Long-chain acyl-CoA. ATP + Long-chain fatty acid + CoA <=> AMP + Diphosphate + Long-chain acyl-CoA (R00390, EC 6.2.1.3). Catalysed by long-chain-fatty-acid---CoA ligase: JGZ69_22420.

## Modules complete in this genome
- beta-Oxidation, acyl-CoA synthesis (M00086)
- Fatty acid biosynthesis, elongation (M00083)
